Organism: Cellulomonas shaoxiangyii. Proteins placed by automatic annotation (unreviewed entries).

Member: phosphatidylglycerol--prolipoprotein diacylglyceryl transferase (EC 2.5.1.145). Genes: lgt (E5225_07785, A0A4P7SL23)
  L-cysteinyl-[prolipoprotein] + a 1,2-diacyl-sn-glycero-3-phospho-(1'-sn-glycerol) = an S-1,2-diacyl-sn-glyceryl-L-cysteinyl-[prolipoprotein] + sn-glycerol 1-phosphate + H(+) [RHEA:56712]

Pathway: lipoprotein biosynthesis (diacylglyceryl transfer) (protein modification) in Cellulomonas shaoxiangyii.
